Prephenate biosynthesis in Ureibacillus endophyticus

Class: Metabolic intermediate biosynthesis. Proteins placed by automatic annotation (unreviewed entries).

Sub-pathway: prephenate from chorismate
Step 1 of 1: chorismate mutase (EC 5.4.99.5). Genes: aroH (D8M03_10475, A0A494Z146)
  chorismate = prephenate [RHEA:13897]
